# Carbohydrate metabolism > nucleotide sugar biosynthesis > UDP-N-acetylglucosamine biosynthesis > de novo biosynthesis

Organism: Oropetium thomaeum
Source: MapMan bin assignment (PLAZA 5.0)

Carbohydrate metabolism > nucleotide sugar biosynthesis > UDP-N-acetylglucosamine biosynthesis > de novo biosynthesis > glutamine:fructose-6-phosphate amidotransferase (1):
Ot_Chr2_g11035

Carbohydrate metabolism > nucleotide sugar biosynthesis > UDP-N-acetylglucosamine biosynthesis > de novo biosynthesis > glucosamine 6-phosphate N-acetyltransferase (2):
Ot_Chr2_g05515, Ot_Chr1_g19232

Carbohydrate metabolism > nucleotide sugar biosynthesis > UDP-N-acetylglucosamine biosynthesis > de novo biosynthesis > N-acetylglucosamine-phosphate mutase (1):
Ot_Chr3_g17887

Carbohydrate metabolism > nucleotide sugar biosynthesis > UDP-N-acetylglucosamine biosynthesis > de novo biosynthesis > UDP-N-acetylglucosamine pyrophosphorylase (2):
Ot_Chr9_g13989, Ot_Chr6_g01677

Identifier: 3.13.9.1
Parent bin: Carbohydrate metabolism > nucleotide sugar biosynthesis > UDP-N-acetylglucosamine biosynthesis
Child terms with annotated genes: Carbohydrate metabolism > nucleotide sugar biosynthesis > UDP-N-acetylglucosamine biosynthesis > de novo biosynthesis > glutamine:fructose-6-phosphate amidotransferase (1); Carbohydrate metabolism > nucleotide sugar biosynthesis > UDP-N-acetylglucosamine biosynthesis > de novo biosynthesis > glucosamine 6-phosphate N-acetyltransferase (2); Carbohydrate metabolism > nucleotide sugar biosynthesis > UDP-N-acetylglucosamine biosynthesis > de novo biosynthesis > N-acetylglucosamine-phosphate mutase (1); Carbohydrate metabolism > nucleotide sugar biosynthesis > UDP-N-acetylglucosamine biosynthesis > de novo biosynthesis > UDP-N-acetylglucosamine pyrophosphorylase (2)
